L-arginine biosynthesis in Natrialba hulunbeirensis JCM 10989

Class: Amino-acid biosynthesis. Proteins placed by automatic annotation (unreviewed entries).

Sub-pathway: carbamoyl phosphate from bicarbonate
Step 1 of 1: carbamoyl-phosphate synthase (glutamine-hydrolyzing) (EC 6.3.5.5). Genes: carA (C483_13895, L9ZV77)
  hydrogencarbonate + L-glutamine + 2 ATP + H2O = carbamoyl phosphate + L-glutamate + 2 ADP + phosphate + 2 H(+) [RHEA:18633]
  L-glutamine + H2O = L-glutamate + NH4(+) [RHEA:15889]
Step 1 of 1: carbamoyl-phosphate synthase (glutamine-hydrolyzing) (EC 6.3.5.5); carbamoyl-phosphate synthase (ammonia) (EC 6.3.4.16). Genes: carB (C483_14295, L9ZVD8)
  hydrogencarbonate + L-glutamine + 2 ATP + H2O = carbamoyl phosphate + L-glutamate + 2 ADP + phosphate + 2 H(+) [RHEA:18633]
  hydrogencarbonate + NH4(+) + 2 ATP = carbamoyl phosphate + 2 ADP + phosphate + 2 H(+) [RHEA:18029]

Sub-pathway: L-arginine from L-ornithine and carbamoyl phosphate
Step 2 of 3: argininosuccinate synthase (EC 6.3.4.5). Genes: argG (C483_10246, L9ZZQ4)
  L-citrulline + L-aspartate + ATP = 2-(N(omega)-L-arginino)succinate + AMP + diphosphate + H(+) [RHEA:10932]
Step 3 of 3: argininosuccinate lyase (EC 4.3.2.1). Genes: argH (C483_10241, L9ZYA2)
  2-(N(omega)-L-arginino)succinate = fumarate + L-arginine [RHEA:24020]

Not placed at a step:
Member: [amino group carrier protein]-gamma-(L-lysyl)-L-glutamate aminotransferase (EC 2.6.1.118); [amino-group carrier protein]-gamma-(L-ornithyl)-L-glutamate aminotransferase (EC 2.6.1.124). Genes: lysJ (C483_10216, L9ZY98)
  [amino-group carrier protein]-C-terminal-gamma-(L-lysyl)-L-glutamate + 2-oxoglutarate = [amino-group carrier protein]-C-terminal-N-(1-carboxy-5-oxopentan-1-yl)-L-glutamine + L-glutamate [RHEA:41952]
  [amino-group carrier protein]-C-terminal-gamma-(L-ornithyl)-L-glutamate + 2-oxoglutarate = [amino-group carrier protein]-C-terminal-gamma-(L-glutamyl-5-semialdehyde)-L-glutamate + L-glutamate [RHEA:52672]
Member: [amino group carrier protein]-lysine hydrolase (EC 3.5.1.130); [amino group carrier protein]-ornithine hydrolase (EC 3.5.1.132). Genes: lysK (C483_10211, L9ZX36)
  [amino-group carrier protein]-C-terminal-gamma-(L-lysyl)-L-glutamate + H2O = [amino-group carrier protein]-C-terminal-L-glutamate + L-lysine [RHEA:48684]
  [amino-group carrier protein]-C-terminal-gamma-(L-ornithyl)-L-glutamate + H2O = [amino-group carrier protein]-C-terminal-L-glutamate + L-ornithine [RHEA:52676]
Member: [amino-group carrier protein]-L-glutamate 6-kinase (EC 2.7.2.19); [amino-group carrier protein]-L-2-aminoadipate 6-kinase (EC 2.7.2.17). Genes: lysZ (C483_10221, L9ZZP9)
  [amino-group carrier protein]-C-terminal-gamma-(L-glutamyl)-L-glutamate + ATP = [amino-group carrier protein]-C-terminal-gamma-(5-phospho-L-glutamyl)-L-glutamate + ADP [RHEA:52632]
  [amino-group carrier protein]-C-terminal-N-(1,4-dicarboxybutan-1-yl)-L-glutamine + ATP = [amino-group carrier protein]-C-terminal-N-(1-carboxy-5-phosphooxy-5-oxopentan-1-yl)-L-glutamine + ADP [RHEA:41944]
Member: [amino-group carrier protein]-5-phospho-L-glutamate reductase (EC 1.2.1.106); [amino-group carrier protein]-6-phospho-L-2-aminoadipate reductase (EC 1.2.1.103). Genes: argC (C483_10226, M0A119)
  [amino-group carrier protein]-C-terminal-gamma-(L-glutamyl-5-semialdehyde)-L-glutamate + phosphate + NADP(+) = [amino-group carrier protein]-C-terminal-gamma-(5-phospho-L-glutamyl)-L-glutamate + NADPH + H(+) [RHEA:52668]
  [amino-group carrier protein]-C-terminal-N-(1-carboxy-5-oxopentan-1-yl)-L-glutamine + phosphate + NADP(+) = [amino-group carrier protein]-C-terminal-N-(1-carboxy-5-phosphooxy-5-oxopentan-1-yl)-L-glutamine + NADPH + H(+) [RHEA:41948]
